Transferases: transferring sulfur-containing groups (EC 2.8) in the metabolic network rhea_FLAPJ of Flavobacterium psychrophilum (strain ATCC 49511 / DSM 21280 / CIP 103535 / JIP02/86)

- lipoyl synthase: 2 oxidized [2Fe-2S]-[ferredoxin] + [[Fe-S] cluster scaffold protein carrying a second [4Fe-4S](2+) cluster] + N(6)-octanoyl-L-lysyl-[protein] + 2 S-adenosyl-L-methionine <=> 2 reduced [2Fe-2S]-[ferredoxin] + N(6)-[(R)-dihydrolipoyl]-L-lysyl-[protein] + [[Fe-S] cluster scaffold protein] + 2 5'-deoxyadenosine + 2 hydrogen sulfide + 4 Fe(3+) + 2 L-methionine [generic compartment 1]. Genes: FP1469. EC 2.8.1.8
- biotin synthase: (4R,5S)-dethiobiotin + 2 reduced [2Fe-2S]-[ferredoxin] + (sulfur carrier)-SH + 2 S-adenosyl-L-methionine <=> 2 oxidized [2Fe-2S]-[ferredoxin] + (sulfur carrier)-H + 2 5'-deoxyadenosine + biotin + 2 L-methionine [generic compartment 1]. Genes: FP0234. EC 2.8.1.6
- thiazole synthase: [ThiS sulfur-carrier protein]-C-terminal Gly-Gly + 2-[(2R,5Z)-2-carboxy-4-methylthiazol-5(2H)-ylidene]ethyl phosphate + 2 H2O <=> [ThiS sulfur-carrier protein]-C-terminal-Gly-aminoethanethioate + 2-iminoacetate + 1-deoxy-D-xylulose 5-phosphate [generic compartment 1]. Genes: FP0432. EC 2.8.1.10
- tRNA-2-methylthio-N(6)-dimethylallyladenosine synthase: N(6)-dimethylallyladenosine(37) in tRNA + (sulfur carrier)-SH + AH2 + 2 S-adenosyl-L-methionine <=> 2-methylsulfanyl-N(6)-dimethylallyladenosine(37) in tRNA + (sulfur carrier)-H + S-adenosyl-L-homocysteine + 5'-deoxyadenosine + A + L-methionine [generic compartment 1]. Genes: FP1979. EC 2.8.4.3
- [ribosomal protein uS12] (aspartate(89)-C(3))-methylthiotransferase: 3-methylsulfanyl-L-aspartate(89)-[ribosomal protein uS12]-hydrogen + (sulfur carrier)-H + S-adenosyl-L-homocysteine + 5'-deoxyadenosine + A + L-methionine <=> L-aspartate(89)-[ribosomal protein uS12]-hydrogen + (sulfur carrier)-SH + AH2 + 2 S-adenosyl-L-methionine [generic compartment 1]. Genes: FP1403. EC 2.8.4.4
- tRNA-uridine 2-sulfurtransferase: L-cysteinyl-[protein] + 2-thiouridine(34) in tRNA + diphosphate + AMP + A <=> S-sulfanyl-L-cysteinyl-[protein] + uridine(34) in tRNA + AH2 + ATP [generic compartment 1]. Genes: FP1775. EC 2.8.1.13
